Organism: Suhomyces tanzawaensis NRRL Y-17324. Proteins placed by automatic annotation (unreviewed entries).

Member: glycine hydroxymethyltransferase (EC 2.1.2.1). Genes: CANTADRAFT_91779 (A0A1E4SCY2), CANTADRAFT_53459 (A0A1E4SFP4)
  (6R)-5,10-methylene-5,6,7,8-tetrahydrofolate + glycine + H2O = (6S)-5,6,7,8-tetrahydrofolate + L-serine [RHEA:15481]
Member: methylenetetrahydrofolate dehydrogenase (NADP(+)) (EC 1.5.1.5); methenyltetrahydrofolate cyclohydrolase (EC 3.5.4.9); formate--tetrahydrofolate ligase (EC 6.3.4.3). Genes: CANTADRAFT_7692 (A0A1E4SCE9), CANTADRAFT_25819 (A0A1E4SKR5)
  (6R)-5,10-methylene-5,6,7,8-tetrahydrofolate + NADP(+) = (6R)-5,10-methenyltetrahydrofolate + NADPH [RHEA:22812]
  (6R)-5,10-methenyltetrahydrofolate + H2O = (6R)-10-formyltetrahydrofolate + H(+) [RHEA:23700]
  (6S)-5,6,7,8-tetrahydrofolate + formate + ATP = (6R)-10-formyltetrahydrofolate + ADP + phosphate [RHEA:20221]
Other members. Genes: CANTADRAFT_266137 (A0A1E4SG34), CANTADRAFT_146341 (A0A1E4SSH2)

Pathway: tetrahydrofolate interconversion (one-carbon metabolism) in Suhomyces tanzawaensis NRRL Y-17324.
